A KEGG organism pathway
Organism: Sulfurospirillum deleyianum (Prokaryotes > Bacteria > Campylobacterota > Sulfurospirillum)
Derived from the reference map by orthology, which does not show that the pathway is active here.

## Reaction sequence 1
1) GTP => Formamidopyrimidine nucleoside triphosphate. GTP + H2O <=> Formamidopyrimidine nucleoside triphosphate (R00428, EC 3.5.4.16). Catalysed by GTP cyclohydrolase IA: Sdel_2156; GTP cyclohydrolase I: Sdel_1654.
2) Formamidopyrimidine nucleoside triphosphate => 2,5-Diaminopyrimidine nucleoside triphosphate. Formamidopyrimidine nucleoside triphosphate + H2O <=> 2,5-Diaminopyrimidine nucleoside triphosphate + Formate (R05046, EC 3.5.4.16). Catalysed by GTP cyclohydrolase IA: Sdel_2156; GTP cyclohydrolase I: Sdel_1654.
3) 2,5-Diaminopyrimidine nucleoside triphosphate <=> 2,5-Diamino-6-(5'-triphosphoryl-3',4'-trihydroxy-2'-oxopentyl)-amino-4-oxopyrimidine (R05048, EC 3.5.4.16). Catalysed by GTP cyclohydrolase IA: Sdel_2156; GTP cyclohydrolase I: Sdel_1654.
4) 2,5-Diamino-6-(5'-triphosphoryl-3',4'-trihydroxy-2'-oxopentyl)-amino-4-oxopyrimidine => 7,8-Dihydroneopterin 3'-triphosphate. 7,8-Dihydroneopterin 3'-triphosphate + H2O <=> 2,5-Diamino-6-(5'-triphosphoryl-3',4'-trihydroxy-2'-oxopentyl)-amino-4-oxopyrimidine (R04639, EC 3.5.4.16). Catalysed by GTP cyclohydrolase IA: Sdel_2156; GTP cyclohydrolase I: Sdel_1654.
5) 7,8-Dihydroneopterin 3'-triphosphate => 6-Carboxy-5,6,7,8-tetrahydropterin. 7,8-Dihydroneopterin 3'-triphosphate + H2O <=> 6-Carboxy-5,6,7,8-tetrahydropterin + Acetaldehyde + Triphosphate (R09959, EC 4.1.2.50). Catalysed by 6-pyruvoyltetrahydropterin/6-carboxytetrahydropterin synthase: Sdel_1879.
6) 6-Carboxy-5,6,7,8-tetrahydropterin => 7-Carboxy-7-carbaguanine. 6-Carboxy-5,6,7,8-tetrahydropterin <=> 7-Carboxy-7-carbaguanine + Ammonia (R10002, EC 4.3.99.3). Catalysed by 7-carboxy-7-deazaguanine synthase: Sdel_1878.
7) 7-Carboxy-7-carbaguanine => 7-Cyano-7-carbaguanine. 2 ATP + Ammonia + 7-Carboxy-7-carbaguanine <=> 2 AMP + 2 Diphosphate + 7-Cyano-7-carbaguanine (R09978, EC 6.3.4.20). Catalysed by 7-cyano-7-deazaguanine synthase: Sdel_1877.
8) 7-Cyano-7-carbaguanine => 7-Aminomethyl-7-carbaguanine. 7-Aminomethyl-7-carbaguanine + 2 NADP+ <=> 7-Cyano-7-carbaguanine + 2 NADPH + 2 H+ (R07605, EC 1.7.1.13). Catalysed by 7-cyano-7-deazaguanine reductase: Sdel_0007.

## Reaction sequence 2
1) GTP => (8S)-3',8-Cyclo-7,8-dihydroguanosine 5'-triphosphate. GTP + S-Adenosyl-L-methionine + Reduced acceptor <=> (8S)-3',8-Cyclo-7,8-dihydroguanosine 5'-triphosphate + 5'-Deoxyadenosine + L-Methionine + Acceptor (R09394, EC 4.1.99.22). Catalysed by GTP 3',8-cyclase: Sdel_0159.
2) (8S)-3',8-Cyclo-7,8-dihydroguanosine 5'-triphosphate => Precursor Z. (8S)-3',8-Cyclo-7,8-dihydroguanosine 5'-triphosphate + H2O <=> Precursor Z + Diphosphate (R11372, EC 4.6.1.17). Catalysed by cyclic pyranopterin monophosphate synthase: Sdel_2265.
3) Precursor Z => Molybdopterin. Precursor Z + 2 Thiocarboxy-[sulfur-carrier protein] <=> Molybdopterin + 2 Sulfur-carrier protein (R09395, EC 2.8.1.12). Catalysed by molybdopterin synthase catalytic subunit: Sdel_2151.
4) Molybdopterin => Adenylated molybdopterin. ATP + Molybdopterin <=> Diphosphate + Adenylated molybdopterin (R09726, EC 2.7.7.75). Catalysed by molybdopterin adenylyltransferase: Sdel_1336.
5) Adenylated molybdopterin => Molybdoenzyme molybdenum cofactor. Adenylated molybdopterin + Molybdate <=> Molybdoenzyme molybdenum cofactor + AMP + H2O (R09735, EC 2.10.1.1). Catalysed by molybdopterin molybdotransferase: Sdel_0160, Sdel_1283, Sdel_2150.

## Reaction sequence 3 (genes listed for only part of it)
1) GTP => Formamidopyrimidine nucleoside triphosphate. Reaction R00428 (Sdel_2156, Sdel_1654), as in step 1 of reaction sequence 1.
2) Formamidopyrimidine nucleoside triphosphate => 2,5-Diaminopyrimidine nucleoside triphosphate. Reaction R05046 (Sdel_2156, Sdel_1654), as in step 2 of reaction sequence 1.
3) 2,5-Diaminopyrimidine nucleoside triphosphate => 2,5-Diamino-6-(5'-triphosphoryl-3',4'-trihydroxy-2'-oxopentyl)-amino-4-oxopyrimidine. Reaction R05048 (Sdel_2156, Sdel_1654), as in step 3 of reaction sequence 1.
4) 2,5-Diamino-6-(5'-triphosphoryl-3',4'-trihydroxy-2'-oxopentyl)-amino-4-oxopyrimidine => 7,8-Dihydroneopterin 3'-triphosphate. Reaction R04639 (Sdel_2156, Sdel_1654), as in step 4 of reaction sequence 1.
5) 7,8-Dihydroneopterin 3'-triphosphate => Dihydroneopterin phosphate. Reaction R04638. No gene is listed for this step.
6) Dihydroneopterin phosphate => 7,8-Dihydroneopterin. Reaction R04621. No gene is listed for this step.
7) 7,8-Dihydroneopterin => 6-(Hydroxymethyl)-7,8-dihydropterin. 7,8-Dihydroneopterin <=> Glycolaldehyde + 6-(Hydroxymethyl)-7,8-dihydropterin (R03504, EC 4.1.2.25). Catalysed by 7,8-dihydroneopterin aldolase/epimerase/oxygenase: Sdel_0236.
8) 6-(Hydroxymethyl)-7,8-dihydropterin => 6-Hydroxymethyl-7,8-dihydropterin diphosphate. ATP + 6-(Hydroxymethyl)-7,8-dihydropterin <=> AMP + 6-Hydroxymethyl-7,8-dihydropterin diphosphate (R03503, EC 2.7.6.3). Catalysed by 2-amino-4-hydroxy-6-hydroxymethyldihydropteridine diphosphokinase: Sdel_0292.
9) From the product of step 7: 6-(Hydroxymethyl)-7,8-dihydropterin => Dihydropteroate. 6-(Hydroxymethyl)-7,8-dihydropterin + 4-Aminobenzoate <=> Dihydropteroate + H2O (R03066, EC 2.5.1.15). Catalysed by dihydropteroate synthase: Sdel_1374.
10) From the product of step 8: 6-Hydroxymethyl-7,8-dihydropterin diphosphate => Dihydropteroate. 6-Hydroxymethyl-7,8-dihydropterin diphosphate + 4-Aminobenzoate <=> Diphosphate + Dihydropteroate (R03067, EC 2.5.1.15). Catalysed by dihydropteroate synthase: Sdel_1374.
11) Dihydropteroate => Dihydrofolate. ATP + Dihydropteroate + L-Glutamate <=> ADP + Orthophosphate + Dihydrofolate (R02237, EC 6.3.2.12, 6.3.2.17). Catalysed by dihydrofolate synthase / folylpolyglutamate synthase: Sdel_1616.
12) Dihydrofolate <=> Tetrahydrofolate. Reaction R00936 or R00939. No gene is listed for this step.

## Further reactions
* GTP => 2,5-Diamino-6-(5-phospho-D-ribosylamino)pyrimidin-4(3H)-one. GTP + 4 H2O <=> Formate + 2,5-Diamino-6-(5-phospho-D-ribosylamino)pyrimidin-4(3H)-one + 2 Orthophosphate (R00425, EC 3.5.4.25). Catalysed by GTP cyclohydrolase II: Sdel_0380; 3,4-dihydroxy 2-butanone 4-phosphate synthase / GTP cyclohydrolase II: Sdel_0906.
* 7,8-Dihydroneopterin 3'-triphosphate => 6-Pyruvoyltetrahydropterin. 7,8-Dihydroneopterin 3'-triphosphate <=> 6-Pyruvoyltetrahydropterin + Triphosphate (R04286, EC 4.2.3.12). Catalysed by 6-pyruvoyltetrahydropterin/6-carboxytetrahydropterin synthase: Sdel_1879.
* 7,8-Dihydroneopterin => 7,8-Dihydroxanthopterin. 7,8-Dihydroneopterin + Oxygen <=> 7,8-Dihydroxanthopterin + Formate + Glycolaldehyde (R11037, EC 1.13.11.81). Catalysed by 7,8-dihydroneopterin aldolase/epimerase/oxygenase: Sdel_0236.
* 7,8-Dihydroneopterin <=> 7,8-Dihydromonapterin (R11073, EC 5.1.99.8). Catalysed by 7,8-dihydroneopterin aldolase/epimerase/oxygenase: Sdel_0236.
* 4-(beta-D-Ribofuranosyl)aniline 5'-phosphate + 6-Hydroxymethyl-7,8-dihydropterin diphosphate => N-[(7,8-Dihydropterin-6-yl)methyl]-4-(beta-D-ribofuranosyl)aniline 5'-phosphate. 6-Hydroxymethyl-7,8-dihydropterin diphosphate + 4-(beta-D-Ribofuranosyl)aniline 5'-phosphate <=> N-[(7,8-Dihydropterin-6-yl)methyl]-4-(beta-D-ribofuranosyl)aniline 5'-phosphate + Diphosphate (R10339, EC 2.5.1.105). Catalysed by 7,8-dihydropterin-6-yl-methyl-4-(beta-D-ribofuranosyl)aminobenzene 5'-phosphate synthase: Sdel_2136.
* Tetrahydrofolate <=> THF-L-glutamate. ATP + Tetrahydrofolate + L-Glutamate <=> ADP + Orthophosphate + THF-L-glutamate (R00942, EC 6.3.2.17). Catalysed by dihydrofolate synthase / folylpolyglutamate synthase: Sdel_1616.
* Molybdoenzyme molybdenum cofactor => Guanylyl molybdenum cofactor. Molybdoenzyme molybdenum cofactor + GTP <=> Guanylyl molybdenum cofactor + Diphosphate (R11581, EC 2.7.7.77). Catalysed by molybdenum cofactor guanylyltransferase: Sdel_2260.
* Molybdoenzyme molybdenum cofactor => Cytidylyl molybdenum cofactor. Molybdoenzyme molybdenum cofactor + CTP <=> Cytidylyl molybdenum cofactor + Diphosphate (R11582, EC 2.7.7.76). Catalysed by molybdenum cofactor cytidylyltransferase: Sdel_1467.
* Chorismate => 4-Amino-4-deoxychorismate. Chorismate + L-Glutamine <=> 4-Amino-4-deoxychorismate + L-Glutamate (R01716, EC 2.6.1.85). Catalysed by para-aminobenzoate synthetase component I: Sdel_1638.
* 4-Amino-4-deoxychorismate => 4-Aminobenzoate. 4-Amino-4-deoxychorismate <=> 4-Aminobenzoate + Pyruvate (R05553, EC 4.1.3.38). Catalysed by 4-amino-4-deoxychorismate lyase: Sdel_1637.
* THF-polyglutamate <=> THF-polyglutamate. ATP + THF-polyglutamate(n) + L-Glutamate <=> ADP + Orthophosphate + THF-polyglutamate(n+1) (R04241, EC 6.3.2.17). Catalysed by dihydrofolate synthase / folylpolyglutamate synthase: Sdel_1616.

## Compounds on the reference map, across all species
GTP; Tetrahydrofolate; 5-Phospho-alpha-D-ribose 1-diphosphate; 4-Hydroxybenzoate; Chorismate; Glycolaldehyde; Dihydrobiopterin; Tetrahydrobiopterin; Dihydrofolate; Folate; 4-Aminobenzoate; Sepiapterin; Dihydropteroate; 5,6,7,8-Tetrahydromethanopterin; 6-(Hydroxymethyl)-7,8-dihydropterin; 2,5-Diamino-6-(5-phospho-D-ribosylamino)pyrimidin-4(3H)-one; Pyrimidodiazepine; 7,8-Dihydrobiopterin; THF-polyglutamate; 6-Pyruvoyltetrahydropterin; 6-Lactoyl-5,6,7,8-tetrahydropterin; 6-Hydroxymethyl-7,8-dihydropterin diphosphate; 7,8-Dihydroneopterin; 7,8-Dihydroneopterin 3'-triphosphate; Formamidopyrimidine nucleoside triphosphate; 2,5-Diaminopyrimidine nucleoside triphosphate; Molybdopterin; Dihydroneopterin phosphate; Neopterin; 7,8-Dihydromethanopterin; 2,5-Diamino-6-(5'-triphosphoryl-3',4'-trihydroxy-2'-oxopentyl)-amino-4-oxopyrimidine; Biopterin; THF-L-glutamate; 4-Amino-4-deoxychorismate; 4a-Hydroxytetrahydrobiopterin; 7-Cyano-7-carbaguanine; 7-Aminomethyl-7-carbaguanine; Molybdoenzyme molybdenum cofactor; Precursor Z; Tetrahydrosarcinapterin; Adenylated molybdopterin; Guanylyl molybdenum cofactor; 6-Carboxy-5,6,7,8-tetrahydropterin; 7-Carboxy-7-carbaguanine; L-threo-Tetrahydrobiopterin; 4-(beta-D-Ribofuranosyl)aniline 5'-phosphate; N-[(7,8-Dihydropterin-6-yl)methyl]-4-(beta-D-ribofuranosyl)aniline 5'-phosphate; 7,8-Dihydroneopterin 2'-phosphate; 7,8-Dihydroneopterin 2',3'-cyclic phosphate; 5,6,7,8-Tetrahydromonapterin; 7,8-Dihydromonapterin; 7,8-Dihydroxanthopterin; 7,8-Dihydromonapterin 3'-triphosphate; 4-(beta-D-Ribofuranosyl)phenol 5'-phosphate; (8S)-3',8-Cyclo-7,8-dihydroguanosine 5'-triphosphate; Cytidylyl molybdenum cofactor; Thio-molybdenum cofactor; 6-(1'-Hydroxy-2'-oxopropyl)-tetrahydropterin

This pathway is Folate biosynthesis - Sulfurospirillum deleyianum.
KEGG pathway sdl00790
Class: Metabolism > Metabolism of cofactors and vitamins

## Modules complete in this genome
* Molybdenum cofactor biosynthesis, GTP => molybdenum cofactor (M00880)
* PreQ1 biosynthesis, GTP => 7-Aminomethyl-7-deazaguanine (M00988)

## Related pathways
* Purine metabolism; Benzoate degradation; Phenylalanine, tyrosine and tryptophan biosynthesis; One carbon pool by folate; Methane metabolism
